Organism: Linum usitatissimum
Source: PlantRegMap (part 2 of 2)
Method: promoter scan with the factor's binding motif, no further support

Genes with the motif in their promoter, continued:
Lus10021418.g Lus10021426.g Lus10021431.g Lus10021457.g Lus10021458.g Lus10021465.g Lus10021480.g Lus10021506.g Lus10021511.g Lus10021515.g Lus10021519.g Lus10021551.g Lus10021566.g Lus10021587.g Lus10021597.g Lus10021622.g Lus10021623.g Lus10021630.g Lus10021634.g Lus10021658.g Lus10021663.g Lus10021686.g Lus10021690.g Lus10021691.g Lus10021692.g
Lus10021710.g Lus10021721.g Lus10021750.g Lus10021758.g Lus10021768.g Lus10021769.g Lus10021783.g Lus10021802.g Lus10021840.g Lus10021844.g Lus10021848.g Lus10021870.g Lus10021872.g Lus10021875.g Lus10021877.g Lus10021896.g Lus10021897.g Lus10021899.g Lus10021903.g Lus10021910.g Lus10021913.g Lus10021914.g Lus10021919.g Lus10021952.g Lus10021985.g
Lus10021996.g Lus10022034.g Lus10022039.g Lus10022042.g Lus10022053.g Lus10022078.g Lus10022096.g Lus10022097.g Lus10022135.g Lus10022140.g Lus10022167.g Lus10022173.g Lus10022189.g Lus10022196.g Lus10022219.g Lus10022225.g Lus10022247.g Lus10022274.g Lus10022278.g Lus10022289.g Lus10022296.g Lus10022299.g Lus10022304.g Lus10022322.g Lus10022356.g
Lus10022400.g Lus10022405.g Lus10022416.g Lus10022438.g Lus10022445.g Lus10022463.g Lus10022466.g Lus10022477.g Lus10022517.g Lus10022520.g Lus10022545.g Lus10022547.g Lus10022607.g Lus10022612.g Lus10022619.g Lus10022629.g Lus10022630.g Lus10022646.g Lus10022648.g Lus10022653.g Lus10022655.g Lus10022659.g Lus10022672.g Lus10022674.g Lus10022677.g
Lus10022697.g Lus10022708.g Lus10022718.g Lus10022719.g Lus10022723.g Lus10022724.g Lus10022728.g Lus10022734.g Lus10022743.g Lus10022746.g Lus10022749.g Lus10022756.g Lus10022760.g Lus10022763.g Lus10022767.g Lus10022778.g Lus10022780.g Lus10022793.g Lus10022796.g Lus10022799.g Lus10022815.g Lus10022821.g Lus10022829.g Lus10022836.g Lus10022876.g
Lus10022894.g Lus10022895.g Lus10022930.g Lus10022942.g Lus10022944.g Lus10022951.g Lus10022952.g Lus10023049.g Lus10023056.g Lus10023094.g Lus10023096.g Lus10023097.g Lus10023118.g Lus10023122.g Lus10023123.g Lus10023125.g Lus10023144.g Lus10023176.g Lus10023178.g Lus10023183.g Lus10023201.g Lus10023214.g Lus10023219.g Lus10023228.g Lus10023235.g
Lus10023238.g Lus10023239.g Lus10023254.g Lus10023255.g Lus10023257.g Lus10023271.g Lus10023279.g Lus10023282.g Lus10023298.g Lus10023299.g Lus10023315.g Lus10023320.g Lus10023321.g Lus10023335.g Lus10023336.g Lus10023338.g Lus10023339.g Lus10023345.g Lus10023365.g Lus10023372.g Lus10023377.g Lus10023380.g Lus10023381.g Lus10023390.g Lus10023454.g
Lus10023457.g Lus10023475.g Lus10023504.g Lus10023515.g Lus10023537.g Lus10023538.g Lus10023557.g Lus10023561.g Lus10023572.g Lus10023573.g Lus10023582.g Lus10023584.g Lus10023609.g Lus10023610.g Lus10023614.g Lus10023623.g Lus10023631.g Lus10023659.g Lus10023663.g Lus10023685.g Lus10023688.g Lus10023699.g Lus10023707.g Lus10023726.g Lus10023742.g
Lus10023800.g Lus10023801.g Lus10023819.g Lus10023820.g Lus10023821.g Lus10023840.g Lus10023841.g Lus10023846.g Lus10023861.g Lus10023872.g Lus10023873.g Lus10023879.g Lus10023885.g Lus10023889.g Lus10023896.g Lus10023897.g Lus10023920.g Lus10023936.g Lus10023945.g Lus10023982.g Lus10023985.g Lus10023989.g Lus10023990.g Lus10024000.g Lus10024001.g
Lus10024035.g Lus10024049.g Lus10024050.g Lus10024060.g Lus10024061.g Lus10024091.g Lus10024123.g Lus10024143.g Lus10024156.g Lus10024166.g Lus10024199.g Lus10024200.g Lus10024204.g Lus10024216.g Lus10024218.g Lus10024240.g Lus10024312.g Lus10024320.g Lus10024323.g Lus10024324.g Lus10024344.g Lus10024346.g Lus10024361.g Lus10024377.g Lus10024402.g
Lus10024404.g Lus10024405.g Lus10024427.g Lus10024428.g Lus10024440.g Lus10024462.g Lus10024509.g Lus10024531.g Lus10024533.g Lus10024542.g Lus10024557.g Lus10024565.g Lus10024567.g Lus10024569.g Lus10024570.g Lus10024586.g Lus10024597.g Lus10024599.g Lus10024637.g Lus10024644.g Lus10024646.g Lus10024652.g Lus10024667.g Lus10024683.g Lus10024696.g
Lus10024729.g Lus10024765.g Lus10024792.g Lus10024793.g Lus10024798.g Lus10024810.g Lus10024834.g Lus10024839.g Lus10024856.g Lus10024861.g Lus10024862.g Lus10024866.g Lus10024877.g Lus10024878.g Lus10024879.g Lus10024884.g Lus10024887.g Lus10024888.g Lus10024890.g Lus10024902.g Lus10024930.g Lus10024931.g Lus10024939.g Lus10024950.g Lus10024966.g
Lus10024967.g Lus10024972.g Lus10024977.g Lus10025027.g Lus10025046.g Lus10025050.g Lus10025082.g Lus10025090.g Lus10025099.g Lus10025102.g Lus10025144.g Lus10025145.g Lus10025189.g Lus10025218.g Lus10025239.g Lus10025244.g Lus10025251.g Lus10025252.g Lus10025253.g Lus10025271.g Lus10025277.g Lus10025278.g Lus10025283.g Lus10025285.g Lus10025288.g
Lus10025290.g Lus10025294.g Lus10025305.g Lus10025320.g Lus10025338.g Lus10025342.g Lus10025378.g Lus10025382.g Lus10025383.g Lus10025384.g Lus10025393.g Lus10025396.g Lus10025397.g Lus10025420.g Lus10025421.g Lus10025429.g Lus10025432.g Lus10025436.g Lus10025454.g Lus10025456.g Lus10025479.g Lus10025490.g Lus10025504.g Lus10025509.g Lus10025513.g
Lus10025518.g Lus10025523.g Lus10025563.g Lus10025579.g Lus10025598.g Lus10025608.g Lus10025610.g Lus10025625.g Lus10025635.g Lus10025648.g Lus10025654.g Lus10025664.g Lus10025672.g Lus10025677.g Lus10025681.g Lus10025690.g Lus10025693.g Lus10025721.g Lus10025736.g Lus10025738.g Lus10025778.g Lus10025786.g Lus10025815.g Lus10025820.g Lus10025834.g
Lus10025836.g Lus10025884.g Lus10025965.g Lus10025968.g Lus10025977.g Lus10025978.g Lus10026005.g Lus10026027.g Lus10026039.g Lus10026047.g Lus10026052.g Lus10026087.g Lus10026095.g Lus10026103.g Lus10026115.g Lus10026129.g Lus10026130.g Lus10026134.g Lus10026143.g Lus10026148.g Lus10026161.g Lus10026199.g Lus10026211.g Lus10026263.g Lus10026267.g
Lus10026283.g Lus10026302.g Lus10026309.g Lus10026313.g Lus10026315.g Lus10026328.g Lus10026346.g Lus10026359.g Lus10026370.g Lus10026372.g Lus10026404.g Lus10026413.g Lus10026414.g Lus10026477.g Lus10026483.g Lus10026486.g Lus10026494.g Lus10026504.g Lus10026538.g Lus10026558.g Lus10026562.g Lus10026567.g Lus10026608.g Lus10026615.g Lus10026621.g
Lus10026626.g Lus10026635.g Lus10026641.g Lus10026653.g Lus10026658.g Lus10026660.g Lus10026666.g Lus10026669.g Lus10026674.g Lus10026684.g Lus10026693.g Lus10026717.g Lus10026718.g Lus10026726.g Lus10026749.g Lus10026757.g Lus10026772.g Lus10026814.g Lus10026824.g Lus10026830.g Lus10026838.g Lus10026853.g Lus10026859.g Lus10026871.g Lus10026884.g
Lus10026894.g Lus10026911.g Lus10026915.g Lus10026943.g Lus10026945.g Lus10026979.g Lus10026986.g Lus10026993.g Lus10026998.g Lus10027019.g Lus10027035.g Lus10027040.g Lus10027049.g Lus10027063.g Lus10027078.g Lus10027080.g Lus10027083.g Lus10027118.g Lus10027145.g Lus10027148.g Lus10027162.g Lus10027166.g Lus10027172.g Lus10027175.g Lus10027178.g
Lus10027193.g Lus10027197.g Lus10027209.g Lus10027211.g Lus10027219.g Lus10027252.g Lus10027278.g Lus10027286.g Lus10027289.g Lus10027291.g Lus10027321.g Lus10027335.g Lus10027342.g Lus10027346.g Lus10027351.g Lus10027352.g Lus10027357.g Lus10027364.g Lus10027381.g Lus10027392.g Lus10027403.g Lus10027404.g Lus10027406.g Lus10027408.g Lus10027423.g
Lus10027441.g Lus10027449.g Lus10027457.g Lus10027458.g Lus10027476.g Lus10027478.g Lus10027492.g Lus10027493.g Lus10027571.g Lus10027578.g Lus10027596.g Lus10027638.g Lus10027642.g Lus10027648.g Lus10027653.g Lus10027673.g Lus10027693.g Lus10027701.g Lus10027713.g Lus10027717.g Lus10027720.g Lus10027728.g Lus10027730.g Lus10027735.g Lus10027753.g
Lus10027755.g Lus10027761.g Lus10027778.g Lus10027779.g Lus10027781.g Lus10027789.g Lus10027798.g Lus10027803.g Lus10027808.g Lus10027823.g Lus10027824.g Lus10027858.g Lus10027863.g Lus10027864.g Lus10027866.g Lus10027871.g Lus10027874.g Lus10027881.g Lus10027886.g Lus10027889.g Lus10027899.g Lus10027904.g Lus10027906.g Lus10027909.g Lus10027913.g
Lus10027914.g Lus10027916.g Lus10027963.g Lus10027964.g Lus10027966.g Lus10027967.g Lus10027972.g Lus10027985.g Lus10027989.g Lus10027990.g Lus10027998.g Lus10027999.g Lus10028009.g Lus10028026.g Lus10028056.g Lus10028130.g Lus10028142.g Lus10028166.g Lus10028171.g Lus10028175.g Lus10028177.g Lus10028200.g Lus10028207.g Lus10028238.g Lus10028247.g
Lus10028250.g Lus10028256.g Lus10028266.g Lus10028282.g Lus10028287.g Lus10028292.g Lus10028295.g Lus10028296.g Lus10028318.g Lus10028342.g Lus10028343.g Lus10028361.g Lus10028363.g Lus10028371.g Lus10028393.g Lus10028401.g Lus10028403.g Lus10028414.g Lus10028415.g Lus10028421.g Lus10028434.g Lus10028467.g Lus10028471.g Lus10028513.g Lus10028539.g
Lus10028542.g Lus10028546.g Lus10028555.g Lus10028556.g Lus10028564.g Lus10028578.g Lus10028582.g Lus10028593.g Lus10028595.g Lus10028599.g Lus10028606.g Lus10028611.g Lus10028616.g Lus10028623.g Lus10028629.g Lus10028630.g Lus10028633.g Lus10028634.g Lus10028654.g Lus10028659.g Lus10028661.g Lus10028668.g Lus10028674.g Lus10028677.g Lus10028695.g
Lus10028699.g Lus10028700.g Lus10028702.g Lus10028709.g Lus10028713.g Lus10028730.g Lus10028735.g Lus10028738.g Lus10028778.g Lus10028792.g Lus10028797.g Lus10028800.g Lus10028818.g Lus10028826.g Lus10028831.g Lus10028836.g Lus10028846.g Lus10028863.g Lus10028865.g Lus10028872.g Lus10028874.g Lus10028885.g Lus10028887.g Lus10028892.g Lus10028910.g
Lus10028922.g Lus10028963.g Lus10028964.g Lus10028965.g Lus10028971.g Lus10028988.g Lus10028989.g Lus10029019.g Lus10029024.g Lus10029026.g Lus10029037.g Lus10029041.g Lus10029043.g Lus10029044.g Lus10029047.g Lus10029056.g Lus10029059.g Lus10029065.g Lus10029068.g Lus10029070.g Lus10029108.g Lus10029111.g Lus10029118.g Lus10029119.g Lus10029123.g
Lus10029128.g Lus10029130.g Lus10029141.g Lus10029142.g Lus10029151.g Lus10029163.g Lus10029199.g Lus10029202.g Lus10029207.g Lus10029209.g Lus10029215.g Lus10029216.g Lus10029232.g Lus10029243.g Lus10029246.g Lus10029256.g Lus10029270.g Lus10029278.g Lus10029305.g Lus10029340.g Lus10029342.g Lus10029345.g Lus10029349.g Lus10029368.g Lus10029371.g
Lus10029396.g Lus10029412.g Lus10029432.g Lus10029438.g Lus10029479.g Lus10029487.g Lus10029503.g Lus10029609.g Lus10029622.g Lus10029630.g Lus10029636.g Lus10029642.g Lus10029648.g Lus10029667.g Lus10029673.g Lus10029695.g Lus10029702.g Lus10029710.g Lus10029726.g Lus10029732.g Lus10029766.g Lus10029772.g Lus10029785.g Lus10029806.g Lus10029808.g
Lus10029834.g Lus10029870.g Lus10029893.g Lus10029900.g Lus10029902.g Lus10029920.g Lus10029926.g Lus10029943.g Lus10029945.g Lus10029947.g Lus10029956.g Lus10029957.g Lus10029969.g Lus10029991.g Lus10029999.g Lus10030011.g Lus10030015.g Lus10030023.g Lus10030024.g Lus10030025.g Lus10030042.g Lus10030044.g Lus10030073.g Lus10030074.g Lus10030109.g
Lus10030139.g Lus10030140.g Lus10030167.g Lus10030170.g Lus10030171.g Lus10030182.g Lus10030194.g Lus10030195.g Lus10030199.g Lus10030200.g Lus10030206.g Lus10030210.g Lus10030211.g Lus10030222.g Lus10030229.g Lus10030232.g Lus10030241.g Lus10030244.g Lus10030249.g Lus10030250.g Lus10030254.g Lus10030255.g Lus10030268.g Lus10030269.g Lus10030273.g
Lus10030274.g Lus10030277.g Lus10030293.g Lus10030295.g Lus10030298.g Lus10030303.g Lus10030306.g Lus10030310.g Lus10030323.g Lus10030327.g Lus10030349.g Lus10030360.g Lus10030366.g Lus10030398.g Lus10030403.g Lus10030418.g Lus10030427.g Lus10030430.g Lus10030435.g Lus10030441.g Lus10030458.g Lus10030464.g Lus10030465.g Lus10030472.g Lus10030476.g
Lus10030477.g Lus10030495.g Lus10030500.g Lus10030507.g Lus10030526.g Lus10030528.g Lus10030540.g Lus10030544.g Lus10030556.g Lus10030561.g Lus10030562.g Lus10030563.g Lus10030585.g Lus10030586.g Lus10030605.g Lus10030606.g Lus10030610.g Lus10030618.g Lus10030639.g Lus10030641.g Lus10030646.g Lus10030650.g Lus10030659.g Lus10030666.g Lus10030679.g
Lus10030681.g Lus10030692.g Lus10030695.g Lus10030696.g Lus10030698.g Lus10030714.g Lus10030725.g Lus10030750.g Lus10030754.g Lus10030758.g Lus10030771.g Lus10030808.g Lus10030813.g Lus10030823.g Lus10030840.g Lus10030844.g Lus10030849.g Lus10030879.g Lus10030883.g Lus10030885.g Lus10030889.g Lus10030890.g Lus10030896.g Lus10030910.g Lus10030915.g
Lus10030955.g Lus10030965.g Lus10030973.g Lus10031013.g Lus10031025.g Lus10031028.g Lus10031042.g Lus10031044.g Lus10031052.g Lus10031065.g Lus10031067.g Lus10031071.g Lus10031079.g Lus10031090.g Lus10031096.g Lus10031099.g Lus10031102.g Lus10031106.g Lus10031109.g Lus10031116.g Lus10031139.g Lus10031158.g Lus10031164.g Lus10031180.g Lus10031184.g
Lus10031215.g Lus10031216.g Lus10031218.g Lus10031219.g Lus10031230.g Lus10031236.g Lus10031238.g Lus10031239.g Lus10031241.g Lus10031242.g Lus10031247.g Lus10031252.g Lus10031253.g Lus10031254.g Lus10031263.g Lus10031266.g Lus10031268.g Lus10031281.g Lus10031291.g Lus10031295.g Lus10031309.g Lus10031311.g Lus10031322.g Lus10031331.g Lus10031337.g
Lus10031339.g Lus10031342.g Lus10031344.g Lus10031350.g Lus10031353.g Lus10031366.g Lus10031372.g Lus10031374.g Lus10031380.g Lus10031381.g Lus10031400.g Lus10031417.g Lus10031426.g Lus10031427.g Lus10031456.g Lus10031462.g Lus10031490.g Lus10031491.g Lus10031493.g Lus10031497.g Lus10031503.g Lus10031510.g Lus10031518.g Lus10031525.g Lus10031530.g
Lus10031535.g Lus10031544.g Lus10031545.g Lus10031561.g Lus10031575.g Lus10031582.g Lus10031593.g Lus10031601.g Lus10031612.g Lus10031619.g Lus10031620.g Lus10031623.g Lus10031630.g Lus10031641.g Lus10031648.g Lus10031661.g Lus10031665.g Lus10031678.g Lus10031680.g Lus10031683.g Lus10031687.g Lus10031694.g Lus10031718.g Lus10031747.g Lus10031757.g
Lus10031762.g Lus10031791.g Lus10031792.g Lus10031793.g Lus10031795.g Lus10031804.g Lus10031810.g Lus10031821.g Lus10031822.g Lus10031823.g Lus10031824.g Lus10031827.g Lus10031859.g Lus10031861.g Lus10031865.g Lus10031877.g Lus10031879.g Lus10031893.g Lus10031909.g Lus10031910.g Lus10031911.g Lus10031947.g Lus10031959.g Lus10031987.g Lus10032009.g
Lus10032012.g Lus10032014.g Lus10032035.g Lus10032044.g Lus10032050.g Lus10032052.g Lus10032067.g Lus10032069.g Lus10032072.g Lus10032095.g Lus10032131.g Lus10032134.g Lus10032136.g Lus10032151.g Lus10032160.g Lus10032187.g Lus10032193.g Lus10032195.g Lus10032198.g Lus10032205.g Lus10032223.g Lus10032250.g Lus10032273.g Lus10032278.g Lus10032280.g
Lus10032284.g Lus10032296.g Lus10032303.g Lus10032308.g Lus10032325.g Lus10032336.g Lus10032340.g Lus10032369.g Lus10032370.g Lus10032397.g Lus10032403.g Lus10032404.g Lus10032409.g Lus10032420.g Lus10032444.g Lus10032449.g Lus10032453.g Lus10032485.g Lus10032528.g Lus10032547.g Lus10032562.g Lus10032563.g Lus10032569.g Lus10032576.g Lus10032594.g
Lus10032595.g Lus10032610.g Lus10032611.g Lus10032623.g Lus10032627.g Lus10032641.g Lus10032647.g Lus10032675.g Lus10032682.g Lus10032689.g Lus10032697.g Lus10032706.g Lus10032751.g Lus10032759.g Lus10032839.g Lus10032846.g Lus10032880.g Lus10032891.g Lus10032911.g Lus10032920.g Lus10032922.g Lus10032937.g Lus10032946.g Lus10032966.g Lus10032989.g
Lus10032991.g Lus10033000.g Lus10033030.g Lus10033060.g Lus10033072.g Lus10033113.g Lus10033124.g Lus10033131.g Lus10033139.g Lus10033160.g Lus10033175.g Lus10033193.g Lus10033202.g Lus10033214.g Lus10033225.g Lus10033242.g Lus10033244.g Lus10033245.g Lus10033263.g Lus10033265.g Lus10033287.g Lus10033396.g Lus10033423.g Lus10033433.g Lus10033437.g
Lus10033445.g Lus10033493.g Lus10033508.g Lus10033509.g Lus10033513.g Lus10033522.g Lus10033560.g Lus10033574.g Lus10033575.g Lus10033577.g Lus10033579.g Lus10033609.g Lus10033631.g Lus10033642.g Lus10033644.g Lus10033645.g Lus10033689.g Lus10033729.g Lus10033730.g Lus10033732.g Lus10033742.g Lus10033743.g Lus10033751.g Lus10033769.g Lus10033782.g
Lus10033802.g Lus10033817.g Lus10033846.g Lus10033911.g Lus10033934.g Lus10033978.g Lus10033996.g Lus10034002.g Lus10034077.g Lus10034099.g Lus10034100.g Lus10034113.g Lus10034128.g Lus10034142.g Lus10034143.g Lus10034149.g Lus10034165.g Lus10034168.g Lus10034210.g Lus10034211.g Lus10034216.g Lus10034217.g Lus10034220.g Lus10034221.g Lus10034224.g
Lus10034227.g Lus10034228.g Lus10034235.g Lus10034239.g Lus10034257.g Lus10034259.g Lus10034265.g Lus10034287.g Lus10034290.g Lus10034291.g Lus10034321.g Lus10034339.g Lus10034354.g Lus10034373.g Lus10034400.g Lus10034471.g Lus10034509.g Lus10034533.g Lus10034576.g Lus10034599.g Lus10034616.g Lus10034630.g Lus10034643.g Lus10034652.g Lus10034671.g
Lus10034716.g Lus10034723.g Lus10034725.g Lus10034726.g Lus10034742.g Lus10034747.g Lus10034771.g Lus10034786.g Lus10034795.g Lus10034796.g Lus10034804.g Lus10034892.g Lus10034931.g Lus10034944.g Lus10034947.g Lus10034953.g Lus10034955.g Lus10034977.g Lus10035031.g Lus10035034.g Lus10035035.g Lus10035052.g Lus10035061.g Lus10035072.g Lus10035112.g
Lus10035117.g Lus10035137.g Lus10035163.g Lus10035179.g Lus10035184.g Lus10035205.g Lus10035222.g Lus10035228.g Lus10035258.g Lus10035259.g Lus10035270.g Lus10035281.g Lus10035284.g Lus10035299.g Lus10035300.g Lus10035308.g Lus10035310.g Lus10035314.g Lus10035315.g Lus10035333.g Lus10035334.g Lus10035338.g Lus10035353.g Lus10035357.g Lus10035358.g
Lus10035364.g Lus10035369.g Lus10035389.g Lus10035400.g Lus10035403.g Lus10035411.g Lus10035418.g Lus10035431.g Lus10035446.g Lus10035455.g Lus10035459.g Lus10035463.g Lus10035482.g Lus10035502.g Lus10035504.g Lus10035509.g Lus10035518.g Lus10035538.g Lus10035552.g Lus10035571.g Lus10035576.g Lus10035593.g Lus10035642.g Lus10035657.g Lus10035673.g
Lus10035686.g Lus10035689.g Lus10035699.g Lus10035728.g Lus10035729.g Lus10035773.g Lus10035802.g Lus10035806.g Lus10035807.g Lus10035815.g Lus10035819.g Lus10035849.g Lus10035858.g Lus10035886.g Lus10035929.g Lus10035941.g Lus10035965.g Lus10035976.g Lus10036023.g Lus10036038.g Lus10036039.g Lus10036054.g Lus10036069.g Lus10036100.g Lus10036135.g
Lus10036141.g Lus10036158.g Lus10036206.g Lus10036231.g Lus10036233.g Lus10036238.g Lus10036297.g Lus10036314.g Lus10036327.g Lus10036333.g Lus10036348.g Lus10036377.g Lus10036378.g Lus10036386.g Lus10036393.g Lus10036400.g Lus10036410.g Lus10036426.g Lus10036441.g Lus10036458.g Lus10036465.g Lus10036466.g Lus10036469.g Lus10036480.g Lus10036515.g
Lus10036533.g Lus10036535.g Lus10036537.g Lus10036554.g Lus10036564.g Lus10036566.g Lus10036572.g Lus10036581.g Lus10036589.g Lus10036596.g Lus10036597.g Lus10036602.g Lus10036645.g Lus10036655.g Lus10036661.g Lus10036666.g Lus10036675.g Lus10036678.g Lus10036681.g Lus10036685.g Lus10036708.g Lus10036718.g Lus10036741.g Lus10036754.g Lus10036766.g
Lus10036767.g Lus10036785.g Lus10036787.g Lus10036801.g Lus10036832.g Lus10036849.g Lus10036856.g Lus10036892.g Lus10036893.g Lus10036895.g Lus10036912.g Lus10036913.g Lus10036915.g Lus10036925.g Lus10036938.g Lus10036946.g Lus10036953.g Lus10036968.g Lus10036969.g Lus10036974.g Lus10036980.g Lus10036983.g Lus10036996.g Lus10036998.g Lus10037015.g
Lus10037020.g Lus10037023.g Lus10037024.g Lus10037026.g Lus10037058.g Lus10037060.g Lus10037070.g Lus10037073.g Lus10037092.g Lus10037104.g Lus10037115.g Lus10037116.g Lus10037117.g Lus10037129.g Lus10037142.g Lus10037144.g Lus10037172.g Lus10037189.g Lus10037195.g Lus10037210.g Lus10037229.g Lus10037278.g Lus10037290.g Lus10037313.g Lus10037314.g
Lus10037319.g Lus10037333.g Lus10037340.g Lus10037352.g Lus10037366.g Lus10037371.g Lus10037378.g Lus10037383.g Lus10037399.g Lus10037411.g Lus10037474.g Lus10037475.g Lus10037478.g Lus10037496.g Lus10037500.g Lus10037514.g Lus10037516.g Lus10037544.g Lus10037556.g Lus10037561.g Lus10037577.g Lus10037579.g Lus10037580.g Lus10037588.g Lus10037611.g
Lus10037628.g Lus10037636.g Lus10037637.g Lus10037638.g Lus10037643.g Lus10037647.g Lus10037649.g Lus10037651.g Lus10037653.g Lus10037657.g Lus10037679.g Lus10037680.g Lus10037690.g Lus10037694.g Lus10037697.g Lus10037703.g Lus10037713.g Lus10037750.g Lus10037767.g Lus10037771.g Lus10037781.g Lus10037782.g Lus10037805.g Lus10037818.g Lus10037836.g
Lus10037853.g Lus10037864.g Lus10037879.g Lus10037888.g Lus10037893.g Lus10037897.g Lus10037904.g Lus10037934.g Lus10038003.g Lus10038005.g Lus10038021.g Lus10038027.g Lus10038038.g Lus10038045.g Lus10038046.g Lus10038057.g Lus10038065.g Lus10038077.g Lus10038095.g Lus10038116.g Lus10038124.g Lus10038157.g Lus10038185.g Lus10038194.g Lus10038198.g
Lus10038219.g Lus10038225.g Lus10038266.g Lus10038279.g Lus10038281.g Lus10038286.g Lus10038287.g Lus10038320.g Lus10038342.g Lus10038370.g Lus10038372.g Lus10038394.g Lus10038400.g Lus10038412.g Lus10038433.g Lus10038440.g Lus10038472.g Lus10038483.g Lus10038489.g Lus10038494.g Lus10038510.g Lus10038511.g Lus10038562.g Lus10038642.g Lus10038646.g
Lus10038650.g Lus10038682.g Lus10038727.g Lus10038729.g Lus10038731.g Lus10038766.g Lus10038767.g Lus10038819.g Lus10038826.g Lus10038827.g Lus10038833.g Lus10038837.g Lus10038840.g Lus10038853.g Lus10038854.g Lus10038869.g Lus10038874.g Lus10038882.g Lus10038885.g Lus10038886.g Lus10038887.g Lus10038899.g Lus10038901.g Lus10038902.g Lus10038913.g
Lus10038922.g Lus10038923.g Lus10038940.g Lus10038941.g Lus10038942.g Lus10038951.g Lus10038960.g Lus10038965.g Lus10038969.g Lus10038971.g Lus10038996.g Lus10039039.g Lus10039042.g Lus10039072.g Lus10039089.g Lus10039097.g Lus10039102.g Lus10039126.g Lus10039127.g Lus10039129.g Lus10039131.g Lus10039135.g Lus10039140.g Lus10039146.g Lus10039152.g
Lus10039155.g Lus10039160.g Lus10039178.g Lus10039180.g Lus10039187.g Lus10039213.g Lus10039231.g Lus10039232.g Lus10039248.g Lus10039249.g Lus10039267.g Lus10039272.g Lus10039301.g Lus10039304.g Lus10039313.g Lus10039316.g Lus10039322.g Lus10039335.g Lus10039347.g Lus10039350.g Lus10039377.g Lus10039427.g Lus10039430.g Lus10039435.g Lus10039449.g
Lus10039467.g Lus10039468.g Lus10039471.g Lus10039525.g Lus10039526.g Lus10039537.g Lus10039539.g Lus10039541.g Lus10039559.g Lus10039585.g Lus10039628.g Lus10039632.g Lus10039667.g Lus10039670.g Lus10039677.g Lus10039682.g Lus10039697.g Lus10039698.g Lus10039726.g Lus10039727.g Lus10039746.g Lus10039747.g Lus10039748.g Lus10039804.g Lus10039812.g
Lus10039818.g Lus10039820.g Lus10039847.g Lus10039865.g Lus10039866.g Lus10039870.g Lus10039876.g Lus10039884.g Lus10039895.g Lus10039911.g Lus10039945.g Lus10039974.g Lus10039986.g Lus10040003.g Lus10040018.g Lus10040029.g Lus10040032.g Lus10040054.g Lus10040077.g Lus10040092.g Lus10040093.g Lus10040125.g Lus10040128.g Lus10040167.g Lus10040174.g
Lus10040188.g Lus10040196.g Lus10040206.g Lus10040223.g Lus10040230.g Lus10040234.g Lus10040239.g Lus10040255.g Lus10040270.g Lus10040300.g Lus10040315.g Lus10040321.g Lus10040357.g Lus10040361.g Lus10040366.g Lus10040384.g Lus10040408.g Lus10040422.g Lus10040428.g Lus10040447.g Lus10040458.g Lus10040459.g Lus10040468.g Lus10040470.g Lus10040471.g
Lus10040479.g Lus10040482.g Lus10040483.g Lus10040495.g Lus10040506.g Lus10040508.g Lus10040513.g Lus10040608.g Lus10040611.g Lus10040614.g Lus10040627.g Lus10040629.g Lus10040633.g Lus10040650.g Lus10040651.g Lus10040671.g Lus10040683.g Lus10040691.g Lus10040692.g Lus10040708.g Lus10040724.g Lus10040728.g Lus10040738.g Lus10040745.g Lus10040748.g
Lus10040753.g Lus10040757.g Lus10040758.g Lus10040766.g Lus10040769.g Lus10040783.g Lus10040801.g Lus10040808.g Lus10040813.g Lus10040819.g Lus10040820.g Lus10040823.g Lus10040825.g Lus10040837.g Lus10040854.g Lus10040888.g Lus10040895.g Lus10040947.g Lus10040978.g Lus10040986.g Lus10041027.g Lus10041035.g Lus10041044.g Lus10041102.g Lus10041108.g
Lus10041116.g Lus10041129.g Lus10041139.g Lus10041146.g Lus10041149.g Lus10041152.g Lus10041187.g Lus10041198.g Lus10041208.g Lus10041219.g Lus10041220.g Lus10041242.g Lus10041255.g Lus10041269.g Lus10041271.g Lus10041308.g Lus10041312.g Lus10041320.g Lus10041343.g Lus10041348.g Lus10041359.g Lus10041362.g Lus10041364.g Lus10041365.g Lus10041381.g
Lus10041383.g Lus10041393.g Lus10041395.g Lus10041398.g Lus10041413.g Lus10041468.g Lus10041490.g Lus10041512.g Lus10041513.g Lus10041514.g Lus10041569.g Lus10041588.g Lus10041612.g Lus10041614.g Lus10041631.g Lus10041651.g Lus10041673.g Lus10041674.g Lus10041683.g Lus10041685.g Lus10041699.g Lus10041727.g Lus10041745.g Lus10041792.g Lus10041793.g
Lus10041811.g Lus10041814.g Lus10041832.g Lus10041846.g Lus10041856.g Lus10041868.g Lus10041869.g Lus10041875.g Lus10041884.g Lus10041886.g Lus10041887.g Lus10041889.g Lus10041896.g Lus10041897.g Lus10041939.g Lus10041948.g Lus10041967.g Lus10041974.g Lus10041997.g Lus10042002.g Lus10042009.g Lus10042010.g Lus10042011.g Lus10042030.g Lus10042031.g
Lus10042039.g Lus10042063.g Lus10042082.g Lus10042087.g Lus10042101.g Lus10042103.g Lus10042116.g Lus10042123.g Lus10042154.g Lus10042156.g Lus10042167.g Lus10042181.g Lus10042189.g Lus10042204.g Lus10042208.g Lus10042209.g Lus10042219.g Lus10042231.g Lus10042242.g Lus10042246.g Lus10042256.g Lus10042260.g Lus10042264.g Lus10042266.g Lus10042279.g
Lus10042296.g Lus10042316.g Lus10042339.g Lus10042352.g Lus10042353.g Lus10042367.g Lus10042403.g Lus10042450.g Lus10042457.g Lus10042467.g Lus10042481.g Lus10042500.g Lus10042511.g Lus10042515.g Lus10042525.g Lus10042527.g Lus10042535.g Lus10042537.g Lus10042556.g Lus10042583.g Lus10042602.g Lus10042609.g Lus10042623.g Lus10042636.g Lus10042645.g
Lus10042675.g Lus10042681.g Lus10042690.g Lus10042734.g Lus10042779.g Lus10042780.g Lus10042819.g Lus10042847.g Lus10042870.g Lus10042878.g Lus10042944.g Lus10042949.g Lus10042953.g Lus10042964.g Lus10042982.g Lus10043015.g Lus10043019.g Lus10043029.g Lus10043078.g Lus10043126.g Lus10043150.g Lus10043154.g Lus10043155.g Lus10043160.g Lus10043180.g
Lus10043181.g Lus10043188.g Lus10043193.g Lus10043201.g Lus10043202.g Lus10043203.g Lus10043219.g Lus10043230.g Lus10043254.g Lus10043255.g Lus10043256.g Lus10043260.g Lus10043265.g Lus10043294.g Lus10043295.g Lus10043303.g Lus10043308.g Lus10043338.g Lus10043349.g Lus10043373.g Lus10043394.g Lus10043411.g Lus10043414.g Lus10043428.g Lus10043429.g
Lus10043434.g Lus10043471.g

Regulon: Lus10025406.g targets
